Receptor: ATP6AP2
Organism: Bos taurus
Protein name: Renin receptor

Ligands in cell-cell communication lists:
1. REN: listed by ConnectomeDB2025; inferred from the human pair; PMID 12045255